Pathway: RNA degradation - Rhodopirellula baltica
KEGG pathway rba03018
Organism: Rhodopirellula baltica (Prokaryotes > Bacteria > Planctomycetota > Rhodopirellula)
Genes are placed on KEGG's reference pathway by orthology. The organism may not use every step.
Class: Genetic Information Processing > Folding, sorting and degradation

Genes:
  nudH (RB13111): similar to (di)nucleoside polyphosphate hydrolase [K08311; EC 3.6.1.-]
  rne (RB8595): ribonuclease E [K08300; EC 3.1.26.12]
  eno (RB12381): enolase (2-phosphoglycerate dehydratase) [K01689; EC 4.2.1.11]
  pnp (RB5804): polyribonucleotide nucleotidyltransferase [K00962; EC 2.7.7.8]
  RB12047: putative ATP-dependent RNA helicase rhlE [K11927; EC 5.6.2.7]
  rnr (RB8402): ribonuclease R [K12573; EC 3.1.13.1]
  deaD (RB8189): ATP-dependent RNA helicase [K05592; EC 5.6.2.7]
  deaD (RB7317): ATP-dependent RNA helicase [K05592; EC 5.6.2.7]
  recQ (RB5969): ATP-dependent DNA helicase RecQ [K03654; EC 5.6.2.4]
  recQ (RB9374): ATP-dependent DNA helicase RecQ [K03654; EC 5.6.2.4]
  recQ (RB10487): recQ [K03654; EC 5.6.2.4]
  recQ (RB13225): ATP-dependent DNA helicase RecQ [K03654; EC 5.6.2.4]
  recQ (RB6483): DNA-dependent ATPase DNA helicase (RecQ) [K03654; EC 5.6.2.4]
  rho (RB4997): probable transcription termination factor [K03628]
  rho (RB8777): probable transcription termination factor rho [K03628]
  RB7627: conserved hypothetical protein-possibly involved in signal transduction [K18682; EC 3.1.-.-]
  dnaK (RB9105): DnaK protein [K04043]
  groEL (RB10629): heat shock protein GroEL [K04077; EC 5.6.1.7]
  groEL (RB8970): 60 kDa chaperonin 5 [K04077; EC 5.6.1.7]
  groEL (RB8966): 60 kDa chaperonin [K04077; EC 5.6.1.7]
  ppk (RB9470): polyphosphate kinase [K00937; EC 2.7.4.1]
  RB11047: conserved hypothetical protein [K22468; EC 2.7.4.34]
